Two-component system - Natronomonas halophila
KEGG pathway nho02020
Organism: Natronomonas halophila (Prokaryotes > Archaea > Methanobacteriota > Natronomonas)
The steps and any description are KEGG's general ones. This genome's genes are matched to them by orthology.
Only part of this genome's gene assignments is listed here.
Class: Environmental Information Processing > Signal transduction

[Genes]
- HWV23_01085: acetyl-CoA C-acetyltransferase [K00626; EC 2.3.1.9]
- HWV23_05045: acetyl-CoA C-acetyltransferase [K00626; EC 2.3.1.9]
- HWV23_15115: acetyl-CoA C-acetyltransferase [K00626; EC 2.3.1.9]
- HWV23_16210: acetyl-CoA C-acetyltransferase [K00626; EC 2.3.1.9]
- wecB (HWV23_14230): UDP-N-acetylglucosamine 2-epimerase (non-hydrolysing) [K01791; EC 5.1.3.14]
- glnA (HWV23_06715): glutamine synthetase [K01915; EC 6.3.1.2]
